Phenylacetate degradation in Maridesulfovibrio hydrothermalis AM13 = DSM 14728

Class: Aromatic compound metabolism. Proteins placed by automatic annotation (unreviewed entries).

Member: phenylacetate--CoA ligase (EC 6.2.1.30). Genes: paaK (DESAM_21666, L0RB02), paaK (DESAM_22222, L0RCL4), paaK (DESAM_22335, L0REG1)
  2-phenylacetate + ATP + CoA = phenylacetyl-CoA + AMP + diphosphate [RHEA:20956]
